(S)-allantoin degradation in Actinacidiphila guanduensis

Class: Nitrogen metabolism. Proteins placed by automatic annotation (unreviewed entries).

Sub-pathway: (S)-ureidoglycolate from allantoate (aminidohydrolase route)
Step 1 of 1: allantoicase (EC 3.5.3.4). Genes: alc (SAMN05216259_11020, A0A1H0JX74)
  allantoate + H2O = (S)-ureidoglycolate + urea [RHEA:11016]
